Ergothioneine biosynthesis in Amycolatopsis saalfeldensis

Class: Amino-acid biosynthesis. Proteins placed by automatic annotation (unreviewed entries).

Member: glutamate--cysteine ligase (EC 6.3.2.2). Genes: egtA (SAMN04489732_102146, A0A1H8SHX5)
  L-cysteine + L-glutamate + ATP = gamma-L-glutamyl-L-cysteine + ADP + phosphate + H(+) [RHEA:13285]
Member: L-histidine N(alpha)-methyltransferase (EC 2.1.1.44). Genes: egtD (SAMN04489732_102149, A0A1H8SJF4)
  L-histidine + 3 S-adenosyl-L-methionine = hercynine + 3 S-adenosyl-L-homocysteine + 3 H(+) [RHEA:38471]
Member: gamma-glutamyl hercynylcysteine S-oxide synthase (EC 1.14.99.50). Genes: egtB (SAMN04489732_102147, A0A1H8SJE5)
  gamma-L-glutamyl-L-cysteine + hercynine + O2 = gamma-L-glutamyl-hercynylcysteine S-oxide + H2O [RHEA:42672]
Member: gamma-glutamyl hercynylcysteine S-oxide hydrolase (EC 3.5.1.118). Genes: egtC (SAMN04489732_102148, A0A1H8SJG4)
  gamma-L-glutamyl-hercynylcysteine S-oxide + H2O = S-(hercyn-2-yl)-L-cysteine S-oxide + L-glutamate [RHEA:42684]
